# Protein modification > phosphorylation > CAMK protein kinase superfamily > SNF1-related protein kinase (SnRK2)

Organism: Prasinoderma coloniale
Source: MapMan bin assignment (PLAZA 5.0)

Genes assigned to this bin (1):
- PRCOL_00007272

Identifier: 18.4.5.2
Parent bin: Protein modification > phosphorylation > CAMK protein kinase superfamily
